A KEGG organism pathway
Organism: Oceanicoccus sagamiensis (Prokaryotes > Bacteria > other Gammaproteobacteria > Oceanicoccus)
Projected from a reference pathway through KEGG orthologs, so not all of it need apply to this organism.

## Reactions
1-Hydroxymethylnaphthalene => 1-Naphthaldehyde. 1-Hydroxymethylnaphthalene + NAD+ <=> 1-Naphthaldehyde + NADH + H+ (R06917, EC 1.1.1.1). Catalysed by S-(hydroxymethyl)glutathione dehydrogenase / alcohol dehydrogenase: BST96_18450.
(2-Naphthyl)methanol => 2-Naphthaldehyde. (2-Naphthyl)methanol + NAD+ <=> 2-Naphthaldehyde + NADH + H+ (R06927, EC 1.1.1.1). Catalysed by S-(hydroxymethyl)glutathione dehydrogenase / alcohol dehydrogenase: BST96_18450.

Name of this pathway: Naphthalene degradation - Oceanicoccus sagamiensis
KEGG pathway osg00626
Class: Metabolism > Xenobiotics biodegradation and metabolism
